Organism: Mus musculus (translated from human by orthology)

Regulation collected from pathway and interaction resources:
1. Rxra (Retinoic acid receptor RXR-alpha) activates [this gene product] [HINT, HPRD, Lit-BM-17, SIGNOR, SPIKE, SignaLink3; PMID 19422879, 1331778, 15604093, 11117530, 1314167, 10976919, 16189514, 10845098, 23331499]
2. Rxrb (Retinoic acid receptor RXR-beta) activates [this gene product] [HPRD, SIGNOR, SPIKE, SignaLink3; PMID 1331778, 10976919, 16189514, 10721822, 23331499]
3. Nr2f2 (COUP transcription factor 2) activates [this gene product] [SPIKE, SignaLink3; PMID 7479078, 23331499, 7750494]
4. Cdk7 (Cyclin-dependent kinase 7) acts on [this gene product] [HPRD, PhosphoPoint, SPIKE; PMID 15249124, 16189514]
5. Nr0b2 (Nuclear receptor subfamily 0 group B member 2) activates [this gene product] [SignaLink3; PMID 11368516, 23331499]
6. Rara (Retinoic acid receptor alpha) activates [this gene product] [SIGNOR, SignaLink3; PMID 15650024, 23331499]
7. Rarb (Retinoic acid receptor beta) activates [this gene product] [SIGNOR, SignaLink3; PMID 15650024, 23331499]
8. Rarg (Retinoic acid receptor gamma) activates [this gene product] [SIGNOR, SignaLink3; PMID 15650024, 23331499]
9. Rxrg (Retinoic acid receptor RXR-gamma) activates [this gene product] [HPRD, SignaLink3; PMID 8127707, 23331499]
10. Akt1 (RAC-alpha serine/threonine-protein kinase) activates [this gene product] [NetworKIN, Wang; PMID 17570479]
11. Csnk2a1 (Casein kinase II subunit alpha) acts on [this gene product] [phosphoELM; PMID 7739517]
12. Trim24 (Transcription intermediary factor 1-alpha) acts on [this gene product] [HPRD, PhosphoPoint; PMID 9115274]
13. Trip11 activates [this gene product] [SIGNOR; PMID 9256431]
14. Ar (Androgen receptor) induces transcription of [this gene product] [DoRothEA-A, DoRothEA-reviews, HTRIdb, DoRothEA confidence A; PMID 17721441, 20610535]
15. Esrra (Steroid hormone receptor ERR1) induces transcription of [this gene product] [ExTRI, GEREDB, NTNU.Curated; PMID 9824153]
16. Foxp3 (Forkhead box protein P3) regulates transcription of [this gene product] [HTRIdb; PMID 20554955]
17. Med1 (Mediator of RNA polymerase II transcription subunit 1) induces transcription of [this gene product] [GOA; PMID 16314496]
18. Nr0b2 (Nuclear receptor subfamily 0 group B member 2) represses transcription of [this gene product] [SIGNOR; PMID 11368516]
19. Binding partners, no direction known: Atp2a1 [KEGG]; Bmp4 [KEGG]; Cep76 [HuRI, IntAct; PMID 21516116, 32296183]; Cops2 [HINT, HPRD, Lit-BM-17, MPPI, SPIKE; PMID 10207062, 10877839, 16189514]; Fus [HPRD, SPIKE; PMID 9440806, 16713569]; Grip1 [HINT, Lit-BM-17; PMID 10379889, 9849963]; Itgb3bp [HINT, Lit-BM-17; PMID 10490654, 11713274]; Med1 [HINT, HPRD, InnateDB, Lit-BM-17, SPIKE; PMID 10037764, 10733574, 10891484, 16799563, 18391015, 21868449, 9653119, 11117530]; Med21 [HPRD, Lit-BM-17, SPIKE; PMID 15249124, 10198638, 16189514]; Mef2a [HPRD, SPIKE; PMID 12371907, 16189514]; Ncoa1 [HINT, HPRD, LMPID, Lit-BM-17; PMID 10379889, 11435616, 15140878, 9804773, 9849963, 15249124, 11078741, 9192902, 9482670, 11117530]; Ncoa6 [HINT, HPRD, Lit-BM-17, SPIKE; PMID 10567404, 10681503, 10866662, 11158331, 17145710]; Ncor1 [BioGRID, HINT, HPRD, Lit-BM-17; PMID 15131262, 17242407, 7566114, 9804773, 9849963, 15604093, 11889044]; Ncor2 [Cui2007, HINT, HPRD, Lit-BM-17, SPIKE, Wang; PMID 16219912, 7566127, 9415406, 17242407, 11259580]; Notch1 [KEGG]; Nrip1 [BioGRID, HINT; PMID 15130509, 10379889, 21868449, 9626662]; Plb1 [KEGG]; Pln [KEGG]; Tdg [HPRD, SPIKE; PMID 12874288, 16189514]; Wnt4 [KEGG]

Target: Thra
Identifier: P63058
Protein name: Thyroid hormone receptor alpha